Organism: Acidiferrobacter thiooxydans. Proteins placed by automatic annotation (unreviewed entries).

Sub-pathway: L-valine from pyruvate
Step 1 of 4: acetolactate synthase (EC 2.2.1.6). Genes: ilvB (C4900_03820, A0A1C2G4M1), C4900_03825 (A0A1C2G4V0), ilvB (C4900_04115, A0A368HKZ4)
  2 pyruvate + H(+) = (2S)-2-acetolactate + CO2 [RHEA:25249]
Step 2 of 4: ketol-acid reductoisomerase (NADP(+)) (EC 1.1.1.86); ketol-acid reductoisomerase [NAD(P)(+)] (EC 1.1.1.383). Genes: ilvC (C4900_03830, A0A368HL96)
  (2R)-2,3-dihydroxy-3-methylbutanoate + NADP(+) = (2S)-2-acetolactate + NADPH + H(+) [RHEA:22068]
  (2R,3R)-2,3-dihydroxy-3-methylpentanoate + NADP(+) = (S)-2-ethyl-2-hydroxy-3-oxobutanoate + NADPH + H(+) [RHEA:13493]
Step 3 of 4: dihydroxy-acid dehydratase (EC 4.2.1.9). Genes: ilvD (C4900_13735, A0A368HEF9), ilvD (C4900_09105, A0A368HFK2)
  (2R,3R)-2,3-dihydroxy-3-methylpentanoate = (S)-3-methyl-2-oxopentanoate + H2O [RHEA:27694]
  (2R)-2,3-dihydroxy-3-methylbutanoate = 3-methyl-2-oxobutanoate + H2O [RHEA:24809]
Step 4 of 4: branched-chain-amino-acid transaminase (EC 2.6.1.42). Genes: ilvE (C4900_00340, A0A368HIH8)
  L-leucine + 2-oxoglutarate = 4-methyl-2-oxopentanoate + L-glutamate [RHEA:18321]
  L-valine + 2-oxoglutarate = 3-methyl-2-oxobutanoate + L-glutamate [RHEA:24813]
  L-isoleucine + 2-oxoglutarate = (S)-3-methyl-2-oxopentanoate + L-glutamate [RHEA:24801]

Pathway: L-valine biosynthesis (amino-acid biosynthesis) in Acidiferrobacter thiooxydans.
